ecModel (Yeast-Species-GEMs, ec_Komagataella_pastoris_GEM): Glycerophospholipid metabolism (part 5 of 9)
Organism: Komagataella pastoris (genes given as their S. cerevisiae orthologs)
867 reactions and 32 genes.

reaction | equation | compartment | EC | gene rule | PMID
r_2651No1: MLCL (2-16:1, 3-18:1, 4-16:1):PC (1-18:1, 2-18:1) acyltransferase, mitochondrial membrane (No1) | monolysocardiolipin (2-16:1, 3-18:1, 4-16:1) [mitochondrial membrane] + phosphatidylcholine (1-18:1, 2-18:1) [mitochondrial membrane] + 8.2305e-06 prot_Q06510 [cytoplasm] → cardiolipin (1-18:1, 2-16:1, 3-18:1, 4-16:1) [mitochondrial membrane] + 1-acylglycerophosphocholine (18:1) [mitochondrial membrane] | several | - | TAZ1 [YPR140W] | -
r_2768_REVNo1: MLCL (1-18:1, 2-16:1, 4-16:1):PC (1-16:0, 2-18:1) acyltransferase, mitochondrial membrane (reversible) (No1) | cardiolipin (1-18:1, 2-16:1, 3-18:1, 4-16:1) [mitochondrial membrane] + 1-acylglycerophosphocholine (16:0) [mitochondrial membrane] + 8.2305e-06 prot_Q06510 [cytoplasm] → monolysocardiolipin (1-18:1, 2-16:1, 4-16:1) [mitochondrial membrane] + phosphatidylcholine (1-16:0, 2-18:1) [mitochondrial membrane] | several | - | TAZ1 [YPR140W] | -
r_2769No1: MLCL (1-18:1, 2-16:1, 4-16:1):PC (1-16:1, 2-18:1) acyltransferase, mitochondrial membrane (No1) | monolysocardiolipin (1-18:1, 2-16:1, 4-16:1) [mitochondrial membrane] + phosphatidylcholine (1-16:1, 2-18:1) [mitochondrial membrane] + 8.2305e-06 prot_Q06510 [cytoplasm] → cardiolipin (1-18:1, 2-16:1, 3-18:1, 4-16:1) [mitochondrial membrane] + 1-acylglycerophosphocholine (16:1) [mitochondrial membrane] | several | - | TAZ1 [YPR140W] | -
r_2769_REVNo1: MLCL (1-18:1, 2-16:1, 4-16:1):PC (1-16:1, 2-18:1) acyltransferase, mitochondrial membrane (reversible) (No1) | cardiolipin (1-18:1, 2-16:1, 3-18:1, 4-16:1) [mitochondrial membrane] + 1-acylglycerophosphocholine (16:1) [mitochondrial membrane] + 8.2305e-06 prot_Q06510 [cytoplasm] → monolysocardiolipin (1-18:1, 2-16:1, 4-16:1) [mitochondrial membrane] + phosphatidylcholine (1-16:1, 2-18:1) [mitochondrial membrane] | several | - | TAZ1 [YPR140W] | -
r_2770No1: MLCL (1-18:1, 2-16:1, 4-16:1):PC (1-18:0, 2-18:1) acyltransferase, mitochondrial membrane (No1) | monolysocardiolipin (1-18:1, 2-16:1, 4-16:1) [mitochondrial membrane] + phosphatidylcholine (1-18:0, 2-18:1) [mitochondrial membrane] + 8.2305e-06 prot_Q06510 [cytoplasm] → cardiolipin (1-18:1, 2-16:1, 3-18:1, 4-16:1) [mitochondrial membrane] + 1-acylglycerophosphocholine (18:0) [mitochondrial membrane] | several | - | TAZ1 [YPR140W] | -
r_2770_REVNo1: MLCL (1-18:1, 2-16:1, 4-16:1):PC (1-18:0, 2-18:1) acyltransferase, mitochondrial membrane (reversible) (No1) | cardiolipin (1-18:1, 2-16:1, 3-18:1, 4-16:1) [mitochondrial membrane] + 1-acylglycerophosphocholine (18:0) [mitochondrial membrane] + 8.2305e-06 prot_Q06510 [cytoplasm] → monolysocardiolipin (1-18:1, 2-16:1, 4-16:1) [mitochondrial membrane] + phosphatidylcholine (1-18:0, 2-18:1) [mitochondrial membrane] | several | - | TAZ1 [YPR140W] | -
r_2771No1: MLCL (1-18:1, 2-16:1, 4-16:1):PC (1-18:1, 2-18:1) acyltransferase, mitochondrial membrane (No1) | monolysocardiolipin (1-18:1, 2-16:1, 4-16:1) [mitochondrial membrane] + phosphatidylcholine (1-18:1, 2-18:1) [mitochondrial membrane] + 8.2305e-06 prot_Q06510 [cytoplasm] → cardiolipin (1-18:1, 2-16:1, 3-18:1, 4-16:1) [mitochondrial membrane] + 1-acylglycerophosphocholine (18:1) [mitochondrial membrane] | several | - | TAZ1 [YPR140W] | -
r_2771_REVNo1: MLCL (1-18:1, 2-16:1, 4-16:1):PC (1-18:1, 2-18:1) acyltransferase, mitochondrial membrane (reversible) (No1) | cardiolipin (1-18:1, 2-16:1, 3-18:1, 4-16:1) [mitochondrial membrane] + 1-acylglycerophosphocholine (18:1) [mitochondrial membrane] + 8.2305e-06 prot_Q06510 [cytoplasm] → monolysocardiolipin (1-18:1, 2-16:1, 4-16:1) [mitochondrial membrane] + phosphatidylcholine (1-18:1, 2-18:1) [mitochondrial membrane] | several | - | TAZ1 [YPR140W] | -
r_2643No1: MLCL (2-16:1, 3-18:0, 4-16:1):PC (1-18:1, 2-18:1) acyltransferase, mitochondrial membrane (No1) | monolysocardiolipin (2-16:1, 3-18:0, 4-16:1) [mitochondrial membrane] + phosphatidylcholine (1-18:1, 2-18:1) [mitochondrial membrane] + 8.2305e-06 prot_Q06510 [cytoplasm] → cardiolipin (1-18:1, 2-16:1, 3-18:0, 4-16:1) [mitochondrial membrane] + 1-acylglycerophosphocholine (18:1) [mitochondrial membrane] | several | - | TAZ1 [YPR140W] | -
r_2612No1: CL (1-18:1, 2-16:1, 3-18:0, 4-16:1) phospholipase (3-position), mitochondrial membrane (No1) | H2O [mitochondrial membrane] + cardiolipin (1-18:1, 2-16:1, 3-18:0, 4-16:1) [mitochondrial membrane] + 1.3041e-08 prot_P53264 [cytoplasm] → H+ [mitochondrial membrane] + stearate [mitochondrial membrane] + monolysocardiolipin (1-18:1, 2-16:1, 4-16:1) [mitochondrial membrane] | several | - | CLD1 [YGR110W] | -
r_2640_REVNo1: MLCL (2-16:1, 3-18:0, 4-16:1):PC (1-16:0, 2-18:1) acyltransferase, mitochondrial membrane (reversible) (No1) | cardiolipin (1-18:1, 2-16:1, 3-18:0, 4-16:1) [mitochondrial membrane] + 1-acylglycerophosphocholine (16:0) [mitochondrial membrane] + 8.2305e-06 prot_Q06510 [cytoplasm] → monolysocardiolipin (2-16:1, 3-18:0, 4-16:1) [mitochondrial membrane] + phosphatidylcholine (1-16:0, 2-18:1) [mitochondrial membrane] | several | - | TAZ1 [YPR140W] | -
r_2636No1: MLCL (2-16:1, 3-18:0, 4-16:1):PC (1-16:0, 2-16:1) acyltransferase, mitochondrial membrane (No1) | monolysocardiolipin (2-16:1, 3-18:0, 4-16:1) [mitochondrial membrane] + phosphatidylcholine (1-16:0, 2-16:1) [mitochondrial membrane] + 8.2305e-06 prot_Q06510 [cytoplasm] → cardiolipin (1-16:1, 2-16:1, 3-18:0, 4-16:1) [mitochondrial membrane] + 1-acylglycerophosphocholine (16:0) [mitochondrial membrane] | several | - | TAZ1 [YPR140W] | -
r_2606No1: CL (1-16:1, 2-16:1, 3-18:0, 4-16:1) phospholipase (3-position), mitochondrial membrane (No1) | H2O [mitochondrial membrane] + cardiolipin (1-16:1, 2-16:1, 3-18:0, 4-16:1) [mitochondrial membrane] + 1.3041e-08 prot_P53264 [cytoplasm] → H+ [mitochondrial membrane] + stearate [mitochondrial membrane] + monolysocardiolipin (1-16:1, 2-16:1, 4-16:1) [mitochondrial membrane] | several | - | CLD1 [YGR110W] | -
r_2636_REVNo1: MLCL (2-16:1, 3-18:0, 4-16:1):PC (1-16:0, 2-16:1) acyltransferase, mitochondrial membrane (reversible) (No1) | cardiolipin (1-16:1, 2-16:1, 3-18:0, 4-16:1) [mitochondrial membrane] + 1-acylglycerophosphocholine (16:0) [mitochondrial membrane] + 8.2305e-06 prot_Q06510 [cytoplasm] → monolysocardiolipin (2-16:1, 3-18:0, 4-16:1) [mitochondrial membrane] + phosphatidylcholine (1-16:0, 2-16:1) [mitochondrial membrane] | several | - | TAZ1 [YPR140W] | -
r_2637No1: MLCL (2-16:1, 3-18:0, 4-16:1):PC (1-16:1, 2-16:1) acyltransferase, mitochondrial membrane (No1) | monolysocardiolipin (2-16:1, 3-18:0, 4-16:1) [mitochondrial membrane] + phosphatidylcholine (1-16:1, 2-16:1) [mitochondrial membrane] + 8.2305e-06 prot_Q06510 [cytoplasm] → cardiolipin (1-16:1, 2-16:1, 3-18:0, 4-16:1) [mitochondrial membrane] + 1-acylglycerophosphocholine (16:1) [mitochondrial membrane] | several | - | TAZ1 [YPR140W] | -
r_2637_REVNo1: MLCL (2-16:1, 3-18:0, 4-16:1):PC (1-16:1, 2-16:1) acyltransferase, mitochondrial membrane (reversible) (No1) | cardiolipin (1-16:1, 2-16:1, 3-18:0, 4-16:1) [mitochondrial membrane] + 1-acylglycerophosphocholine (16:1) [mitochondrial membrane] + 8.2305e-06 prot_Q06510 [cytoplasm] → monolysocardiolipin (2-16:1, 3-18:0, 4-16:1) [mitochondrial membrane] + phosphatidylcholine (1-16:1, 2-16:1) [mitochondrial membrane] | several | - | TAZ1 [YPR140W] | -
r_2638No1: MLCL (2-16:1, 3-18:0, 4-16:1):PC (1-18:0, 2-16:1) acyltransferase, mitochondrial membrane (No1) | monolysocardiolipin (2-16:1, 3-18:0, 4-16:1) [mitochondrial membrane] + phosphatidylcholine (1-18:0, 2-16:1) [mitochondrial membrane] + 8.2305e-06 prot_Q06510 [cytoplasm] → cardiolipin (1-16:1, 2-16:1, 3-18:0, 4-16:1) [mitochondrial membrane] + 1-acylglycerophosphocholine (18:0) [mitochondrial membrane] | several | - | TAZ1 [YPR140W] | -
r_2638_REVNo1: MLCL (2-16:1, 3-18:0, 4-16:1):PC (1-18:0, 2-16:1) acyltransferase, mitochondrial membrane (reversible) (No1) | cardiolipin (1-16:1, 2-16:1, 3-18:0, 4-16:1) [mitochondrial membrane] + 1-acylglycerophosphocholine (18:0) [mitochondrial membrane] + 8.2305e-06 prot_Q06510 [cytoplasm] → monolysocardiolipin (2-16:1, 3-18:0, 4-16:1) [mitochondrial membrane] + phosphatidylcholine (1-18:0, 2-16:1) [mitochondrial membrane] | several | - | TAZ1 [YPR140W] | -
r_2639No1: MLCL (2-16:1, 3-18:0, 4-16:1):PC (1-18:1, 2-16:1) acyltransferase, mitochondrial membrane (No1) | monolysocardiolipin (2-16:1, 3-18:0, 4-16:1) [mitochondrial membrane] + phosphatidylcholine (1-18:1, 2-16:1) [mitochondrial membrane] + 8.2305e-06 prot_Q06510 [cytoplasm] → cardiolipin (1-16:1, 2-16:1, 3-18:0, 4-16:1) [mitochondrial membrane] + 1-acylglycerophosphocholine (18:1) [mitochondrial membrane] | several | - | TAZ1 [YPR140W] | -
r_2639_REVNo1: MLCL (2-16:1, 3-18:0, 4-16:1):PC (1-18:1, 2-16:1) acyltransferase, mitochondrial membrane (reversible) (No1) | cardiolipin (1-16:1, 2-16:1, 3-18:0, 4-16:1) [mitochondrial membrane] + 1-acylglycerophosphocholine (18:1) [mitochondrial membrane] + 8.2305e-06 prot_Q06510 [cytoplasm] → monolysocardiolipin (2-16:1, 3-18:0, 4-16:1) [mitochondrial membrane] + phosphatidylcholine (1-18:1, 2-16:1) [mitochondrial membrane] | several | - | TAZ1 [YPR140W] | -
r_2640No1: MLCL (2-16:1, 3-18:0, 4-16:1):PC (1-16:0, 2-18:1) acyltransferase, mitochondrial membrane (No1) | monolysocardiolipin (2-16:1, 3-18:0, 4-16:1) [mitochondrial membrane] + phosphatidylcholine (1-16:0, 2-18:1) [mitochondrial membrane] + 8.2305e-06 prot_Q06510 [cytoplasm] → cardiolipin (1-18:1, 2-16:1, 3-18:0, 4-16:1) [mitochondrial membrane] + 1-acylglycerophosphocholine (16:0) [mitochondrial membrane] | several | - | TAZ1 [YPR140W] | -
r_2641_REVNo1: MLCL (2-16:1, 3-18:0, 4-16:1):PC (1-16:1, 2-18:1) acyltransferase, mitochondrial membrane (reversible) (No1) | cardiolipin (1-18:1, 2-16:1, 3-18:0, 4-16:1) [mitochondrial membrane] + 1-acylglycerophosphocholine (16:1) [mitochondrial membrane] + 8.2305e-06 prot_Q06510 [cytoplasm] → monolysocardiolipin (2-16:1, 3-18:0, 4-16:1) [mitochondrial membrane] + phosphatidylcholine (1-16:1, 2-18:1) [mitochondrial membrane] | several | - | TAZ1 [YPR140W] | -
r_2641No1: MLCL (2-16:1, 3-18:0, 4-16:1):PC (1-16:1, 2-18:1) acyltransferase, mitochondrial membrane (No1) | monolysocardiolipin (2-16:1, 3-18:0, 4-16:1) [mitochondrial membrane] + phosphatidylcholine (1-16:1, 2-18:1) [mitochondrial membrane] + 8.2305e-06 prot_Q06510 [cytoplasm] → cardiolipin (1-18:1, 2-16:1, 3-18:0, 4-16:1) [mitochondrial membrane] + 1-acylglycerophosphocholine (16:1) [mitochondrial membrane] | several | - | TAZ1 [YPR140W] | -
r_2642_REVNo1: MLCL (2-16:1, 3-18:0, 4-16:1):PC (1-18:0, 2-18:1) acyltransferase, mitochondrial membrane (reversible) (No1) | cardiolipin (1-18:1, 2-16:1, 3-18:0, 4-16:1) [mitochondrial membrane] + 1-acylglycerophosphocholine (18:0) [mitochondrial membrane] + 8.2305e-06 prot_Q06510 [cytoplasm] → monolysocardiolipin (2-16:1, 3-18:0, 4-16:1) [mitochondrial membrane] + phosphatidylcholine (1-18:0, 2-18:1) [mitochondrial membrane] | several | - | TAZ1 [YPR140W] | -
r_2642No1: MLCL (2-16:1, 3-18:0, 4-16:1):PC (1-18:0, 2-18:1) acyltransferase, mitochondrial membrane (No1) | monolysocardiolipin (2-16:1, 3-18:0, 4-16:1) [mitochondrial membrane] + phosphatidylcholine (1-18:0, 2-18:1) [mitochondrial membrane] + 8.2305e-06 prot_Q06510 [cytoplasm] → cardiolipin (1-18:1, 2-16:1, 3-18:0, 4-16:1) [mitochondrial membrane] + 1-acylglycerophosphocholine (18:0) [mitochondrial membrane] | several | - | TAZ1 [YPR140W] | -
r_2643_REVNo1: MLCL (2-16:1, 3-18:0, 4-16:1):PC (1-18:1, 2-18:1) acyltransferase, mitochondrial membrane (reversible) (No1) | cardiolipin (1-18:1, 2-16:1, 3-18:0, 4-16:1) [mitochondrial membrane] + 1-acylglycerophosphocholine (18:1) [mitochondrial membrane] + 8.2305e-06 prot_Q06510 [cytoplasm] → monolysocardiolipin (2-16:1, 3-18:0, 4-16:1) [mitochondrial membrane] + phosphatidylcholine (1-18:1, 2-18:1) [mitochondrial membrane] | several | - | TAZ1 [YPR140W] | -
r_2659No1: MLCL (2-16:1, 3-16:0, 4-18:1):PC (1-18:1, 2-18:1) acyltransferase, mitochondrial membrane (No1) | monolysocardiolipin (2-16:1, 3-16:0, 4-18:1) [mitochondrial membrane] + phosphatidylcholine (1-18:1, 2-18:1) [mitochondrial membrane] + 8.2305e-06 prot_Q06510 [cytoplasm] → cardiolipin (1-18:1, 2-16:1, 3-16:0, 4-18:1) [mitochondrial membrane] + 1-acylglycerophosphocholine (18:1) [mitochondrial membrane] | several | - | TAZ1 [YPR140W] | -
r_2613No1: CL (1-18:1, 2-16:1, 3-16:0, 4-18:1) phospholipase (3-position), mitochondrial membrane (No1) | H2O [mitochondrial membrane] + cardiolipin (1-18:1, 2-16:1, 3-16:0, 4-18:1) [mitochondrial membrane] + 1.3041e-08 prot_P53264 [cytoplasm] → H+ [mitochondrial membrane] + palmitate [mitochondrial membrane] + monolysocardiolipin (1-18:1, 2-16:1, 4-18:1) [mitochondrial membrane] | several | - | CLD1 [YGR110W] | -
r_2772No1: MLCL (1-18:1, 2-16:1, 4-18:1):PC (1-16:0, 2-16:1) acyltransferase, mitochondrial membrane (No1) | monolysocardiolipin (1-18:1, 2-16:1, 4-18:1) [mitochondrial membrane] + phosphatidylcholine (1-16:0, 2-16:1) [mitochondrial membrane] + 8.2305e-06 prot_Q06510 [cytoplasm] → cardiolipin (1-18:1, 2-16:1, 3-16:1, 4-18:1) [mitochondrial membrane] + 1-acylglycerophosphocholine (16:0) [mitochondrial membrane] | several | - | TAZ1 [YPR140W] | -
r_2664_REVNo1: MLCL (2-16:1, 3-16:1, 4-18:1):PC (1-16:0, 2-18:1) acyltransferase, mitochondrial membrane (reversible) (No1) | cardiolipin (1-18:1, 2-16:1, 3-16:1, 4-18:1) [mitochondrial membrane] + 1-acylglycerophosphocholine (16:0) [mitochondrial membrane] + 8.2305e-06 prot_Q06510 [cytoplasm] → monolysocardiolipin (2-16:1, 3-16:1, 4-18:1) [mitochondrial membrane] + phosphatidylcholine (1-16:0, 2-18:1) [mitochondrial membrane] | several | - | TAZ1 [YPR140W] | -
r_2660No1: MLCL (2-16:1, 3-16:1, 4-18:1):PC (1-16:0, 2-16:1) acyltransferase, mitochondrial membrane (No1) | monolysocardiolipin (2-16:1, 3-16:1, 4-18:1) [mitochondrial membrane] + phosphatidylcholine (1-16:0, 2-16:1) [mitochondrial membrane] + 8.2305e-06 prot_Q06510 [cytoplasm] → cardiolipin (1-16:1, 2-16:1, 3-16:1, 4-18:1) [mitochondrial membrane] + 1-acylglycerophosphocholine (16:0) [mitochondrial membrane] | several | - | TAZ1 [YPR140W] | -
r_2660_REVNo1: MLCL (2-16:1, 3-16:1, 4-18:1):PC (1-16:0, 2-16:1) acyltransferase, mitochondrial membrane (reversible) (No1) | cardiolipin (1-16:1, 2-16:1, 3-16:1, 4-18:1) [mitochondrial membrane] + 1-acylglycerophosphocholine (16:0) [mitochondrial membrane] + 8.2305e-06 prot_Q06510 [cytoplasm] → monolysocardiolipin (2-16:1, 3-16:1, 4-18:1) [mitochondrial membrane] + phosphatidylcholine (1-16:0, 2-16:1) [mitochondrial membrane] | several | - | TAZ1 [YPR140W] | -
r_2661No1: MLCL (2-16:1, 3-16:1, 4-18:1):PC (1-16:1, 2-16:1) acyltransferase, mitochondrial membrane (No1) | monolysocardiolipin (2-16:1, 3-16:1, 4-18:1) [mitochondrial membrane] + phosphatidylcholine (1-16:1, 2-16:1) [mitochondrial membrane] + 8.2305e-06 prot_Q06510 [cytoplasm] → cardiolipin (1-16:1, 2-16:1, 3-16:1, 4-18:1) [mitochondrial membrane] + 1-acylglycerophosphocholine (16:1) [mitochondrial membrane] | several | - | TAZ1 [YPR140W] | -
r_2661_REVNo1: MLCL (2-16:1, 3-16:1, 4-18:1):PC (1-16:1, 2-16:1) acyltransferase, mitochondrial membrane (reversible) (No1) | cardiolipin (1-16:1, 2-16:1, 3-16:1, 4-18:1) [mitochondrial membrane] + 1-acylglycerophosphocholine (16:1) [mitochondrial membrane] + 8.2305e-06 prot_Q06510 [cytoplasm] → monolysocardiolipin (2-16:1, 3-16:1, 4-18:1) [mitochondrial membrane] + phosphatidylcholine (1-16:1, 2-16:1) [mitochondrial membrane] | several | - | TAZ1 [YPR140W] | -
r_2662No1: MLCL (2-16:1, 3-16:1, 4-18:1):PC (1-18:0, 2-16:1) acyltransferase, mitochondrial membrane (No1) | monolysocardiolipin (2-16:1, 3-16:1, 4-18:1) [mitochondrial membrane] + phosphatidylcholine (1-18:0, 2-16:1) [mitochondrial membrane] + 8.2305e-06 prot_Q06510 [cytoplasm] → cardiolipin (1-16:1, 2-16:1, 3-16:1, 4-18:1) [mitochondrial membrane] + 1-acylglycerophosphocholine (18:0) [mitochondrial membrane] | several | - | TAZ1 [YPR140W] | -
r_2662_REVNo1: MLCL (2-16:1, 3-16:1, 4-18:1):PC (1-18:0, 2-16:1) acyltransferase, mitochondrial membrane (reversible) (No1) | cardiolipin (1-16:1, 2-16:1, 3-16:1, 4-18:1) [mitochondrial membrane] + 1-acylglycerophosphocholine (18:0) [mitochondrial membrane] + 8.2305e-06 prot_Q06510 [cytoplasm] → monolysocardiolipin (2-16:1, 3-16:1, 4-18:1) [mitochondrial membrane] + phosphatidylcholine (1-18:0, 2-16:1) [mitochondrial membrane] | several | - | TAZ1 [YPR140W] | -
r_2663No1: MLCL (2-16:1, 3-16:1, 4-18:1):PC (1-18:1, 2-16:1) acyltransferase, mitochondrial membrane (No1) | monolysocardiolipin (2-16:1, 3-16:1, 4-18:1) [mitochondrial membrane] + phosphatidylcholine (1-18:1, 2-16:1) [mitochondrial membrane] + 8.2305e-06 prot_Q06510 [cytoplasm] → cardiolipin (1-16:1, 2-16:1, 3-16:1, 4-18:1) [mitochondrial membrane] + 1-acylglycerophosphocholine (18:1) [mitochondrial membrane] | several | - | TAZ1 [YPR140W] | -
r_2663_REVNo1: MLCL (2-16:1, 3-16:1, 4-18:1):PC (1-18:1, 2-16:1) acyltransferase, mitochondrial membrane (reversible) (No1) | cardiolipin (1-16:1, 2-16:1, 3-16:1, 4-18:1) [mitochondrial membrane] + 1-acylglycerophosphocholine (18:1) [mitochondrial membrane] + 8.2305e-06 prot_Q06510 [cytoplasm] → monolysocardiolipin (2-16:1, 3-16:1, 4-18:1) [mitochondrial membrane] + phosphatidylcholine (1-18:1, 2-16:1) [mitochondrial membrane] | several | - | TAZ1 [YPR140W] | -
r_2664No1: MLCL (2-16:1, 3-16:1, 4-18:1):PC (1-16:0, 2-18:1) acyltransferase, mitochondrial membrane (No1) | monolysocardiolipin (2-16:1, 3-16:1, 4-18:1) [mitochondrial membrane] + phosphatidylcholine (1-16:0, 2-18:1) [mitochondrial membrane] + 8.2305e-06 prot_Q06510 [cytoplasm] → cardiolipin (1-18:1, 2-16:1, 3-16:1, 4-18:1) [mitochondrial membrane] + 1-acylglycerophosphocholine (16:0) [mitochondrial membrane] | several | - | TAZ1 [YPR140W] | -
r_2665_REVNo1: MLCL (2-16:1, 3-16:1, 4-18:1):PC (1-16:1, 2-18:1) acyltransferase, mitochondrial membrane (reversible) (No1) | cardiolipin (1-18:1, 2-16:1, 3-16:1, 4-18:1) [mitochondrial membrane] + 1-acylglycerophosphocholine (16:1) [mitochondrial membrane] + 8.2305e-06 prot_Q06510 [cytoplasm] → monolysocardiolipin (2-16:1, 3-16:1, 4-18:1) [mitochondrial membrane] + phosphatidylcholine (1-16:1, 2-18:1) [mitochondrial membrane] | several | - | TAZ1 [YPR140W] | -
r_2665No1: MLCL (2-16:1, 3-16:1, 4-18:1):PC (1-16:1, 2-18:1) acyltransferase, mitochondrial membrane (No1) | monolysocardiolipin (2-16:1, 3-16:1, 4-18:1) [mitochondrial membrane] + phosphatidylcholine (1-16:1, 2-18:1) [mitochondrial membrane] + 8.2305e-06 prot_Q06510 [cytoplasm] → cardiolipin (1-18:1, 2-16:1, 3-16:1, 4-18:1) [mitochondrial membrane] + 1-acylglycerophosphocholine (16:1) [mitochondrial membrane] | several | - | TAZ1 [YPR140W] | -
r_2666_REVNo1: MLCL (2-16:1, 3-16:1, 4-18:1):PC (1-18:0, 2-18:1) acyltransferase, mitochondrial membrane (reversible) (No1) | cardiolipin (1-18:1, 2-16:1, 3-16:1, 4-18:1) [mitochondrial membrane] + 1-acylglycerophosphocholine (18:0) [mitochondrial membrane] + 8.2305e-06 prot_Q06510 [cytoplasm] → monolysocardiolipin (2-16:1, 3-16:1, 4-18:1) [mitochondrial membrane] + phosphatidylcholine (1-18:0, 2-18:1) [mitochondrial membrane] | several | - | TAZ1 [YPR140W] | -
r_2666No1: MLCL (2-16:1, 3-16:1, 4-18:1):PC (1-18:0, 2-18:1) acyltransferase, mitochondrial membrane (No1) | monolysocardiolipin (2-16:1, 3-16:1, 4-18:1) [mitochondrial membrane] + phosphatidylcholine (1-18:0, 2-18:1) [mitochondrial membrane] + 8.2305e-06 prot_Q06510 [cytoplasm] → cardiolipin (1-18:1, 2-16:1, 3-16:1, 4-18:1) [mitochondrial membrane] + 1-acylglycerophosphocholine (18:0) [mitochondrial membrane] | several | - | TAZ1 [YPR140W] | -
r_2667_REVNo1: MLCL (2-16:1, 3-16:1, 4-18:1):PC (1-18:1, 2-18:1) acyltransferase, mitochondrial membrane (reversible) (No1) | cardiolipin (1-18:1, 2-16:1, 3-16:1, 4-18:1) [mitochondrial membrane] + 1-acylglycerophosphocholine (18:1) [mitochondrial membrane] + 8.2305e-06 prot_Q06510 [cytoplasm] → monolysocardiolipin (2-16:1, 3-16:1, 4-18:1) [mitochondrial membrane] + phosphatidylcholine (1-18:1, 2-18:1) [mitochondrial membrane] | several | - | TAZ1 [YPR140W] | -
r_2667No1: MLCL (2-16:1, 3-16:1, 4-18:1):PC (1-18:1, 2-18:1) acyltransferase, mitochondrial membrane (No1) | monolysocardiolipin (2-16:1, 3-16:1, 4-18:1) [mitochondrial membrane] + phosphatidylcholine (1-18:1, 2-18:1) [mitochondrial membrane] + 8.2305e-06 prot_Q06510 [cytoplasm] → cardiolipin (1-18:1, 2-16:1, 3-16:1, 4-18:1) [mitochondrial membrane] + 1-acylglycerophosphocholine (18:1) [mitochondrial membrane] | several | - | TAZ1 [YPR140W] | -
r_2772_REVNo1: MLCL (1-18:1, 2-16:1, 4-18:1):PC (1-16:0, 2-16:1) acyltransferase, mitochondrial membrane (reversible) (No1) | cardiolipin (1-18:1, 2-16:1, 3-16:1, 4-18:1) [mitochondrial membrane] + 1-acylglycerophosphocholine (16:0) [mitochondrial membrane] + 8.2305e-06 prot_Q06510 [cytoplasm] → monolysocardiolipin (1-18:1, 2-16:1, 4-18:1) [mitochondrial membrane] + phosphatidylcholine (1-16:0, 2-16:1) [mitochondrial membrane] | several | - | TAZ1 [YPR140W] | -
r_2773No1: MLCL (1-18:1, 2-16:1, 4-18:1):PC (1-16:1, 2-16:1) acyltransferase, mitochondrial membrane (No1) | monolysocardiolipin (1-18:1, 2-16:1, 4-18:1) [mitochondrial membrane] + phosphatidylcholine (1-16:1, 2-16:1) [mitochondrial membrane] + 8.2305e-06 prot_Q06510 [cytoplasm] → cardiolipin (1-18:1, 2-16:1, 3-16:1, 4-18:1) [mitochondrial membrane] + 1-acylglycerophosphocholine (16:1) [mitochondrial membrane] | several | - | TAZ1 [YPR140W] | -
r_2773_REVNo1: MLCL (1-18:1, 2-16:1, 4-18:1):PC (1-16:1, 2-16:1) acyltransferase, mitochondrial membrane (reversible) (No1) | cardiolipin (1-18:1, 2-16:1, 3-16:1, 4-18:1) [mitochondrial membrane] + 1-acylglycerophosphocholine (16:1) [mitochondrial membrane] + 8.2305e-06 prot_Q06510 [cytoplasm] → monolysocardiolipin (1-18:1, 2-16:1, 4-18:1) [mitochondrial membrane] + phosphatidylcholine (1-16:1, 2-16:1) [mitochondrial membrane] | several | - | TAZ1 [YPR140W] | -
r_2774No1: MLCL (1-18:1, 2-16:1, 4-18:1):PC (1-18:0, 2-16:1) acyltransferase, mitochondrial membrane (No1) | monolysocardiolipin (1-18:1, 2-16:1, 4-18:1) [mitochondrial membrane] + phosphatidylcholine (1-18:0, 2-16:1) [mitochondrial membrane] + 8.2305e-06 prot_Q06510 [cytoplasm] → cardiolipin (1-18:1, 2-16:1, 3-16:1, 4-18:1) [mitochondrial membrane] + 1-acylglycerophosphocholine (18:0) [mitochondrial membrane] | several | - | TAZ1 [YPR140W] | -
r_2774_REVNo1: MLCL (1-18:1, 2-16:1, 4-18:1):PC (1-18:0, 2-16:1) acyltransferase, mitochondrial membrane (reversible) (No1) | cardiolipin (1-18:1, 2-16:1, 3-16:1, 4-18:1) [mitochondrial membrane] + 1-acylglycerophosphocholine (18:0) [mitochondrial membrane] + 8.2305e-06 prot_Q06510 [cytoplasm] → monolysocardiolipin (1-18:1, 2-16:1, 4-18:1) [mitochondrial membrane] + phosphatidylcholine (1-18:0, 2-16:1) [mitochondrial membrane] | several | - | TAZ1 [YPR140W] | -
r_2775No1: MLCL (1-18:1, 2-16:1, 4-18:1):PC (1-18:1, 2-16:1) acyltransferase, mitochondrial membrane (No1) | monolysocardiolipin (1-18:1, 2-16:1, 4-18:1) [mitochondrial membrane] + phosphatidylcholine (1-18:1, 2-16:1) [mitochondrial membrane] + 8.2305e-06 prot_Q06510 [cytoplasm] → cardiolipin (1-18:1, 2-16:1, 3-16:1, 4-18:1) [mitochondrial membrane] + 1-acylglycerophosphocholine (18:1) [mitochondrial membrane] | several | - | TAZ1 [YPR140W] | -
r_2775_REVNo1: MLCL (1-18:1, 2-16:1, 4-18:1):PC (1-18:1, 2-16:1) acyltransferase, mitochondrial membrane (reversible) (No1) | cardiolipin (1-18:1, 2-16:1, 3-16:1, 4-18:1) [mitochondrial membrane] + 1-acylglycerophosphocholine (18:1) [mitochondrial membrane] + 8.2305e-06 prot_Q06510 [cytoplasm] → monolysocardiolipin (1-18:1, 2-16:1, 4-18:1) [mitochondrial membrane] + phosphatidylcholine (1-18:1, 2-16:1) [mitochondrial membrane] | several | - | TAZ1 [YPR140W] | -
r_2776No1: MLCL (1-18:1, 2-16:1, 4-18:1):PC (1-16:0, 2-18:1) acyltransferase, mitochondrial membrane (No1) | monolysocardiolipin (1-18:1, 2-16:1, 4-18:1) [mitochondrial membrane] + phosphatidylcholine (1-16:0, 2-18:1) [mitochondrial membrane] + 8.2305e-06 prot_Q06510 [cytoplasm] → 1-acylglycerophosphocholine (16:0) [mitochondrial membrane] + cardiolipin (1-18:1, 2-16:1, 3-18:1, 4-18:1) [mitochondrial membrane] | several | - | TAZ1 [YPR140W] | -
r_2620_REVNo1: MLCL (2-16:1, 3-16:0, 4-16:1):PC (1-16:0, 2-16:1) acyltransferase, mitochondrial membrane (reversible) (No1) | cardiolipin (1-16:1, 2-16:1, 3-16:0, 4-16:1) [mitochondrial membrane] + 1-acylglycerophosphocholine (16:0) [mitochondrial membrane] + 8.2305e-06 prot_Q06510 [cytoplasm] → monolysocardiolipin (2-16:1, 3-16:0, 4-16:1) [mitochondrial membrane] + phosphatidylcholine (1-16:0, 2-16:1) [mitochondrial membrane] | several | - | TAZ1 [YPR140W] | -
r_2621No1: MLCL (2-16:1, 3-16:0, 4-16:1):PC (1-16:1, 2-16:1) acyltransferase, mitochondrial membrane (No1) | monolysocardiolipin (2-16:1, 3-16:0, 4-16:1) [mitochondrial membrane] + phosphatidylcholine (1-16:1, 2-16:1) [mitochondrial membrane] + 8.2305e-06 prot_Q06510 [cytoplasm] → cardiolipin (1-16:1, 2-16:1, 3-16:0, 4-16:1) [mitochondrial membrane] + 1-acylglycerophosphocholine (16:1) [mitochondrial membrane] | several | - | TAZ1 [YPR140W] | -
r_2621_REVNo1: MLCL (2-16:1, 3-16:0, 4-16:1):PC (1-16:1, 2-16:1) acyltransferase, mitochondrial membrane (reversible) (No1) | cardiolipin (1-16:1, 2-16:1, 3-16:0, 4-16:1) [mitochondrial membrane] + 1-acylglycerophosphocholine (16:1) [mitochondrial membrane] + 8.2305e-06 prot_Q06510 [cytoplasm] → monolysocardiolipin (2-16:1, 3-16:0, 4-16:1) [mitochondrial membrane] + phosphatidylcholine (1-16:1, 2-16:1) [mitochondrial membrane] | several | - | TAZ1 [YPR140W] | -
r_2622No1: MLCL (2-16:1, 3-16:0, 4-16:1):PC (1-18:0, 2-16:1) acyltransferase, mitochondrial membrane (No1) | monolysocardiolipin (2-16:1, 3-16:0, 4-16:1) [mitochondrial membrane] + phosphatidylcholine (1-18:0, 2-16:1) [mitochondrial membrane] + 8.2305e-06 prot_Q06510 [cytoplasm] → cardiolipin (1-16:1, 2-16:1, 3-16:0, 4-16:1) [mitochondrial membrane] + 1-acylglycerophosphocholine (18:0) [mitochondrial membrane] | several | - | TAZ1 [YPR140W] | -
r_2622_REVNo1: MLCL (2-16:1, 3-16:0, 4-16:1):PC (1-18:0, 2-16:1) acyltransferase, mitochondrial membrane (reversible) (No1) | cardiolipin (1-16:1, 2-16:1, 3-16:0, 4-16:1) [mitochondrial membrane] + 1-acylglycerophosphocholine (18:0) [mitochondrial membrane] + 8.2305e-06 prot_Q06510 [cytoplasm] → monolysocardiolipin (2-16:1, 3-16:0, 4-16:1) [mitochondrial membrane] + phosphatidylcholine (1-18:0, 2-16:1) [mitochondrial membrane] | several | - | TAZ1 [YPR140W] | -
r_2623No1: MLCL (2-16:1, 3-16:0, 4-16:1):PC (1-18:1, 2-16:1) acyltransferase, mitochondrial membrane (No1) | monolysocardiolipin (2-16:1, 3-16:0, 4-16:1) [mitochondrial membrane] + phosphatidylcholine (1-18:1, 2-16:1) [mitochondrial membrane] + 8.2305e-06 prot_Q06510 [cytoplasm] → cardiolipin (1-16:1, 2-16:1, 3-16:0, 4-16:1) [mitochondrial membrane] + 1-acylglycerophosphocholine (18:1) [mitochondrial membrane] | several | - | TAZ1 [YPR140W] | -
r_2623_REVNo1: MLCL (2-16:1, 3-16:0, 4-16:1):PC (1-18:1, 2-16:1) acyltransferase, mitochondrial membrane (reversible) (No1) | cardiolipin (1-16:1, 2-16:1, 3-16:0, 4-16:1) [mitochondrial membrane] + 1-acylglycerophosphocholine (18:1) [mitochondrial membrane] + 8.2305e-06 prot_Q06510 [cytoplasm] → monolysocardiolipin (2-16:1, 3-16:0, 4-16:1) [mitochondrial membrane] + phosphatidylcholine (1-18:1, 2-16:1) [mitochondrial membrane] | several | - | TAZ1 [YPR140W] | -
r_2624No1: MLCL (2-16:1, 3-16:0, 4-16:1):PC (1-16:0, 2-18:1) acyltransferase, mitochondrial membrane (No1) | monolysocardiolipin (2-16:1, 3-16:0, 4-16:1) [mitochondrial membrane] + phosphatidylcholine (1-16:0, 2-18:1) [mitochondrial membrane] + 8.2305e-06 prot_Q06510 [cytoplasm] → cardiolipin (1-18:1, 2-16:1, 3-16:0, 4-16:1) [mitochondrial membrane] + 1-acylglycerophosphocholine (16:0) [mitochondrial membrane] | several | - | TAZ1 [YPR140W] | -
r_2624_REVNo1: MLCL (2-16:1, 3-16:0, 4-16:1):PC (1-16:0, 2-18:1) acyltransferase, mitochondrial membrane (reversible) (No1) | cardiolipin (1-18:1, 2-16:1, 3-16:0, 4-16:1) [mitochondrial membrane] + 1-acylglycerophosphocholine (16:0) [mitochondrial membrane] + 8.2305e-06 prot_Q06510 [cytoplasm] → monolysocardiolipin (2-16:1, 3-16:0, 4-16:1) [mitochondrial membrane] + phosphatidylcholine (1-16:0, 2-18:1) [mitochondrial membrane] | several | - | TAZ1 [YPR140W] | -
r_2625No1: MLCL (2-16:1, 3-16:0, 4-16:1):PC (1-16:1, 2-18:1) acyltransferase, mitochondrial membrane (No1) | monolysocardiolipin (2-16:1, 3-16:0, 4-16:1) [mitochondrial membrane] + phosphatidylcholine (1-16:1, 2-18:1) [mitochondrial membrane] + 8.2305e-06 prot_Q06510 [cytoplasm] → cardiolipin (1-18:1, 2-16:1, 3-16:0, 4-16:1) [mitochondrial membrane] + 1-acylglycerophosphocholine (16:1) [mitochondrial membrane] | several | - | TAZ1 [YPR140W] | -
r_2625_REVNo1: MLCL (2-16:1, 3-16:0, 4-16:1):PC (1-16:1, 2-18:1) acyltransferase, mitochondrial membrane (reversible) (No1) | cardiolipin (1-18:1, 2-16:1, 3-16:0, 4-16:1) [mitochondrial membrane] + 1-acylglycerophosphocholine (16:1) [mitochondrial membrane] + 8.2305e-06 prot_Q06510 [cytoplasm] → monolysocardiolipin (2-16:1, 3-16:0, 4-16:1) [mitochondrial membrane] + phosphatidylcholine (1-16:1, 2-18:1) [mitochondrial membrane] | several | - | TAZ1 [YPR140W] | -
r_2626No1: MLCL (2-16:1, 3-16:0, 4-16:1):PC (1-18:0, 2-18:1) acyltransferase, mitochondrial membrane (No1) | monolysocardiolipin (2-16:1, 3-16:0, 4-16:1) [mitochondrial membrane] + phosphatidylcholine (1-18:0, 2-18:1) [mitochondrial membrane] + 8.2305e-06 prot_Q06510 [cytoplasm] → cardiolipin (1-18:1, 2-16:1, 3-16:0, 4-16:1) [mitochondrial membrane] + 1-acylglycerophosphocholine (18:0) [mitochondrial membrane] | several | - | TAZ1 [YPR140W] | -
r_2626_REVNo1: MLCL (2-16:1, 3-16:0, 4-16:1):PC (1-18:0, 2-18:1) acyltransferase, mitochondrial membrane (reversible) (No1) | cardiolipin (1-18:1, 2-16:1, 3-16:0, 4-16:1) [mitochondrial membrane] + 1-acylglycerophosphocholine (18:0) [mitochondrial membrane] + 8.2305e-06 prot_Q06510 [cytoplasm] → monolysocardiolipin (2-16:1, 3-16:0, 4-16:1) [mitochondrial membrane] + phosphatidylcholine (1-18:0, 2-18:1) [mitochondrial membrane] | several | - | TAZ1 [YPR140W] | -
r_2658No1: MLCL (2-16:1, 3-16:0, 4-18:1):PC (1-18:0, 2-18:1) acyltransferase, mitochondrial membrane (No1) | monolysocardiolipin (2-16:1, 3-16:0, 4-18:1) [mitochondrial membrane] + phosphatidylcholine (1-18:0, 2-18:1) [mitochondrial membrane] + 8.2305e-06 prot_Q06510 [cytoplasm] → cardiolipin (1-18:1, 2-16:1, 3-16:0, 4-18:1) [mitochondrial membrane] + 1-acylglycerophosphocholine (18:0) [mitochondrial membrane] | several | - | TAZ1 [YPR140W] | -
r_2656_REVNo1: MLCL (2-16:1, 3-16:0, 4-18:1):PC (1-16:0, 2-18:1) acyltransferase, mitochondrial membrane (reversible) (No1) | cardiolipin (1-18:1, 2-16:1, 3-16:0, 4-18:1) [mitochondrial membrane] + 1-acylglycerophosphocholine (16:0) [mitochondrial membrane] + 8.2305e-06 prot_Q06510 [cytoplasm] → monolysocardiolipin (2-16:1, 3-16:0, 4-18:1) [mitochondrial membrane] + phosphatidylcholine (1-16:0, 2-18:1) [mitochondrial membrane] | several | - | TAZ1 [YPR140W] | -
r_2652No1: MLCL (2-16:1, 3-16:0, 4-18:1):PC (1-16:0, 2-16:1) acyltransferase, mitochondrial membrane (No1) | monolysocardiolipin (2-16:1, 3-16:0, 4-18:1) [mitochondrial membrane] + phosphatidylcholine (1-16:0, 2-16:1) [mitochondrial membrane] + 8.2305e-06 prot_Q06510 [cytoplasm] → cardiolipin (1-16:1, 2-16:1, 3-16:0, 4-18:1) [mitochondrial membrane] + 1-acylglycerophosphocholine (16:0) [mitochondrial membrane] | several | - | TAZ1 [YPR140W] | -
r_2607No1: CL (1-16:1, 2-16:1, 3-16:0, 4-18:1) phospholipase (3-position), mitochondrial membrane (No1) | H2O [mitochondrial membrane] + cardiolipin (1-16:1, 2-16:1, 3-16:0, 4-18:1) [mitochondrial membrane] + 1.3041e-08 prot_P53264 [cytoplasm] → H+ [mitochondrial membrane] + palmitate [mitochondrial membrane] + monolysocardiolipin (1-16:1, 2-16:1, 4-18:1) [mitochondrial membrane] | several | - | CLD1 [YGR110W] | -
r_2740No1: MLCL (1-16:1, 2-16:1, 4-18:1):PC (1-16:0, 2-16:1) acyltransferase, mitochondrial membrane (No1) | monolysocardiolipin (1-16:1, 2-16:1, 4-18:1) [mitochondrial membrane] + phosphatidylcholine (1-16:0, 2-16:1) [mitochondrial membrane] + 8.2305e-06 prot_Q06510 [cytoplasm] → cardiolipin (1-16:1, 2-16:1, 3-16:1, 4-18:1) [mitochondrial membrane] + 1-acylglycerophosphocholine (16:0) [mitochondrial membrane] | several | - | TAZ1 [YPR140W] | -
r_2740_REVNo1: MLCL (1-16:1, 2-16:1, 4-18:1):PC (1-16:0, 2-16:1) acyltransferase, mitochondrial membrane (reversible) (No1) | cardiolipin (1-16:1, 2-16:1, 3-16:1, 4-18:1) [mitochondrial membrane] + 1-acylglycerophosphocholine (16:0) [mitochondrial membrane] + 8.2305e-06 prot_Q06510 [cytoplasm] → monolysocardiolipin (1-16:1, 2-16:1, 4-18:1) [mitochondrial membrane] + phosphatidylcholine (1-16:0, 2-16:1) [mitochondrial membrane] | several | - | TAZ1 [YPR140W] | -
r_2741No1: MLCL (1-16:1, 2-16:1, 4-18:1):PC (1-16:1, 2-16:1) acyltransferase, mitochondrial membrane (No1) | monolysocardiolipin (1-16:1, 2-16:1, 4-18:1) [mitochondrial membrane] + phosphatidylcholine (1-16:1, 2-16:1) [mitochondrial membrane] + 8.2305e-06 prot_Q06510 [cytoplasm] → cardiolipin (1-16:1, 2-16:1, 3-16:1, 4-18:1) [mitochondrial membrane] + 1-acylglycerophosphocholine (16:1) [mitochondrial membrane] | several | - | TAZ1 [YPR140W] | -
r_2741_REVNo1: MLCL (1-16:1, 2-16:1, 4-18:1):PC (1-16:1, 2-16:1) acyltransferase, mitochondrial membrane (reversible) (No1) | cardiolipin (1-16:1, 2-16:1, 3-16:1, 4-18:1) [mitochondrial membrane] + 1-acylglycerophosphocholine (16:1) [mitochondrial membrane] + 8.2305e-06 prot_Q06510 [cytoplasm] → monolysocardiolipin (1-16:1, 2-16:1, 4-18:1) [mitochondrial membrane] + phosphatidylcholine (1-16:1, 2-16:1) [mitochondrial membrane] | several | - | TAZ1 [YPR140W] | -
r_2742No1: MLCL (1-16:1, 2-16:1, 4-18:1):PC (1-18:0, 2-16:1) acyltransferase, mitochondrial membrane (No1) | monolysocardiolipin (1-16:1, 2-16:1, 4-18:1) [mitochondrial membrane] + phosphatidylcholine (1-18:0, 2-16:1) [mitochondrial membrane] + 8.2305e-06 prot_Q06510 [cytoplasm] → cardiolipin (1-16:1, 2-16:1, 3-16:1, 4-18:1) [mitochondrial membrane] + 1-acylglycerophosphocholine (18:0) [mitochondrial membrane] | several | - | TAZ1 [YPR140W] | -
r_2742_REVNo1: MLCL (1-16:1, 2-16:1, 4-18:1):PC (1-18:0, 2-16:1) acyltransferase, mitochondrial membrane (reversible) (No1) | cardiolipin (1-16:1, 2-16:1, 3-16:1, 4-18:1) [mitochondrial membrane] + 1-acylglycerophosphocholine (18:0) [mitochondrial membrane] + 8.2305e-06 prot_Q06510 [cytoplasm] → monolysocardiolipin (1-16:1, 2-16:1, 4-18:1) [mitochondrial membrane] + phosphatidylcholine (1-18:0, 2-16:1) [mitochondrial membrane] | several | - | TAZ1 [YPR140W] | -
r_2743No1: MLCL (1-16:1, 2-16:1, 4-18:1):PC (1-18:1, 2-16:1) acyltransferase, mitochondrial membrane (No1) | monolysocardiolipin (1-16:1, 2-16:1, 4-18:1) [mitochondrial membrane] + phosphatidylcholine (1-18:1, 2-16:1) [mitochondrial membrane] + 8.2305e-06 prot_Q06510 [cytoplasm] → cardiolipin (1-16:1, 2-16:1, 3-16:1, 4-18:1) [mitochondrial membrane] + 1-acylglycerophosphocholine (18:1) [mitochondrial membrane] | several | - | TAZ1 [YPR140W] | -
r_2743_REVNo1: MLCL (1-16:1, 2-16:1, 4-18:1):PC (1-18:1, 2-16:1) acyltransferase, mitochondrial membrane (reversible) (No1) | cardiolipin (1-16:1, 2-16:1, 3-16:1, 4-18:1) [mitochondrial membrane] + 1-acylglycerophosphocholine (18:1) [mitochondrial membrane] + 8.2305e-06 prot_Q06510 [cytoplasm] → monolysocardiolipin (1-16:1, 2-16:1, 4-18:1) [mitochondrial membrane] + phosphatidylcholine (1-18:1, 2-16:1) [mitochondrial membrane] | several | - | TAZ1 [YPR140W] | -
r_2744No1: MLCL (1-16:1, 2-16:1, 4-18:1):PC (1-16:0, 2-18:1) acyltransferase, mitochondrial membrane (No1) | monolysocardiolipin (1-16:1, 2-16:1, 4-18:1) [mitochondrial membrane] + phosphatidylcholine (1-16:0, 2-18:1) [mitochondrial membrane] + 8.2305e-06 prot_Q06510 [cytoplasm] → 1-acylglycerophosphocholine (16:0) [mitochondrial membrane] + cardiolipin (1-16:1, 2-16:1, 3-18:1, 4-18:1) [mitochondrial membrane] | several | - | TAZ1 [YPR140W] | -
r_2652_REVNo1: MLCL (2-16:1, 3-16:0, 4-18:1):PC (1-16:0, 2-16:1) acyltransferase, mitochondrial membrane (reversible) (No1) | cardiolipin (1-16:1, 2-16:1, 3-16:0, 4-18:1) [mitochondrial membrane] + 1-acylglycerophosphocholine (16:0) [mitochondrial membrane] + 8.2305e-06 prot_Q06510 [cytoplasm] → monolysocardiolipin (2-16:1, 3-16:0, 4-18:1) [mitochondrial membrane] + phosphatidylcholine (1-16:0, 2-16:1) [mitochondrial membrane] | several | - | TAZ1 [YPR140W] | -
r_2653No1: MLCL (2-16:1, 3-16:0, 4-18:1):PC (1-16:1, 2-16:1) acyltransferase, mitochondrial membrane (No1) | monolysocardiolipin (2-16:1, 3-16:0, 4-18:1) [mitochondrial membrane] + phosphatidylcholine (1-16:1, 2-16:1) [mitochondrial membrane] + 8.2305e-06 prot_Q06510 [cytoplasm] → cardiolipin (1-16:1, 2-16:1, 3-16:0, 4-18:1) [mitochondrial membrane] + 1-acylglycerophosphocholine (16:1) [mitochondrial membrane] | several | - | TAZ1 [YPR140W] | -
r_2653_REVNo1: MLCL (2-16:1, 3-16:0, 4-18:1):PC (1-16:1, 2-16:1) acyltransferase, mitochondrial membrane (reversible) (No1) | cardiolipin (1-16:1, 2-16:1, 3-16:0, 4-18:1) [mitochondrial membrane] + 1-acylglycerophosphocholine (16:1) [mitochondrial membrane] + 8.2305e-06 prot_Q06510 [cytoplasm] → monolysocardiolipin (2-16:1, 3-16:0, 4-18:1) [mitochondrial membrane] + phosphatidylcholine (1-16:1, 2-16:1) [mitochondrial membrane] | several | - | TAZ1 [YPR140W] | -
r_2654No1: MLCL (2-16:1, 3-16:0, 4-18:1):PC (1-18:0, 2-16:1) acyltransferase, mitochondrial membrane (No1) | monolysocardiolipin (2-16:1, 3-16:0, 4-18:1) [mitochondrial membrane] + phosphatidylcholine (1-18:0, 2-16:1) [mitochondrial membrane] + 8.2305e-06 prot_Q06510 [cytoplasm] → cardiolipin (1-16:1, 2-16:1, 3-16:0, 4-18:1) [mitochondrial membrane] + 1-acylglycerophosphocholine (18:0) [mitochondrial membrane] | several | - | TAZ1 [YPR140W] | -